Organism: Algimonas arctica. Proteins placed by automatic annotation (unreviewed entries).

Other members. Genes: metK (GCM10009069_05480, A0A8J3G1A8), metK (GCM10009069_19310, A0A8J3G2N6)

Pathway: S-adenosyl-L-methionine biosynthesis (amino-acid biosynthesis) in Algimonas arctica.
